Pathway: Ribosome - Geodermatophilus obscurus
KEGG pathway gob03010
Organism: Geodermatophilus obscurus (Prokaryotes > Bacteria > Actinomycetota > Geodermatophilus)
Derived from the reference map by orthology, which does not show that the pathway is active here.
Class: Genetic Information Processing > Translation

[Genes]
  Gobs_R0004: 16S ribosomal RNA [K01977]
  Gobs_R0032: 16S ribosomal RNA [K01977]
  Gobs_R0044: 16S ribosomal RNA [K01977]
  Gobs_R0005: 23S ribosomal RNA [K01980]
  Gobs_R0031: 23S ribosomal RNA [K01980]
  Gobs_R0043: 23S ribosomal RNA [K01980]
  Gobs_R0006: 5S ribosomal RNA [K01985]
  Gobs_R0030: 5S ribosomal RNA [K01985]
  Gobs_R0042: 5S ribosomal RNA [K01985]
  Gobs_3198: RNA binding S1 domain protein [K02945]
  Gobs_3991: ribosomal protein S2 [K02967]
  Gobs_4501: ribosomal protein S3 [K02982]
  Gobs_0176: ribosomal protein S4 [K02986]
  Gobs_4480: ribosomal protein S4 [K02986]
  Gobs_4490: ribosomal protein S5 [K02988]
  Gobs_5068: ribosomal protein S6 [K02990]
  Gobs_4511: ribosomal protein S7 [K02992]
  Gobs_4493: ribosomal protein S8 [K02994]
  Gobs_4467: ribosomal protein S9 [K02996]
  Gobs_4508: ribosomal protein S10 [K02946]
  Gobs_4481: 30S ribosomal protein S11 [K02948]
  Gobs_4512: ribosomal protein S12 [K02950]
  Gobs_4482: 30S ribosomal protein S13 [K02952]
  Gobs_4494: ribosomal protein S14 [K02954]
  Gobs_3955: ribosomal protein S15 [K02956]
  Gobs_4008: ribosomal protein S16 [K02959]
  Gobs_4498: 30S ribosomal protein S17 [K02961]
  Gobs_5066: ribosomal protein S18 [K02963]
  Gobs_4503: ribosomal protein S19 [K02965]
  Gobs_1614: ribosomal protein S20 [K02968]
  Gobs_4523: ribosomal protein L1 [K02863]
  Gobs_4504: ribosomal protein L2 [K02886]
  Gobs_4507: 50S ribosomal protein L3 [K02906]
  Gobs_4506: ribosomal protein L4/L1e [K02926]
  Gobs_4495: ribosomal protein L5 [K02931]
  Gobs_4492: ribosomal protein L6 [K02933]
  Gobs_5065: ribosomal protein L9 [K02939]
  Gobs_4521: ribosomal protein L10 [K02864]
  Gobs_4524: ribosomal protein L11 [K02867]
  Gobs_4520: ribosomal protein L7/L12 [K02935]
  Gobs_4468: ribosomal protein L13 [K02871]
  Gobs_4497: ribosomal protein L14 [K02874]
  Gobs_4488: ribosomal protein L15 [K02876]
  Gobs_4500: ribosomal protein L16 [K02878]
  Gobs_4478: ribosomal protein L17 [K02879]
  Gobs_4491: ribosomal protein L18 [K02881]
  Gobs_4003: ribosomal protein L19 [K02884]
  Gobs_3037: ribosomal protein L20 [K02887]
  Gobs_1588: ribosomal protein L21 [K02888]
  Gobs_4502: ribosomal protein L22 [K02890]
  Gobs_4505: Ribosomal protein L25/L23 [K02892]
  Gobs_4496: ribosomal protein L24 [K02895]
  Gobs_0913: ribosomal 5S rRNA E-loop binding protein Ctc/L25/TL5 [K02897]
  Gobs_1589: ribosomal protein L27 [K02899]
  Gobs_4037: ribosomal protein L28 [K02902]
  Gobs_4499: ribosomal protein L29 [K02904]
  Gobs_4489: ribosomal protein L30 [K02907]
  Gobs_4149: ribosomal protein L31 [K02909]
  Gobs_4030: ribosomal protein L32 [K02911]
  Gobs_4531: ribosomal protein L33 [K02913]
  Gobs_5096: ribosomal protein L34 [K02914]
  Gobs_3038: ribosomal protein L35 [K02916]
  Gobs_4483: ribosomal protein L36 [K02919]
